# Protein biosynthesis > mRNA quality control > Exon Junction complex (EJC) > core components > component Y14

Organism: Carpinus fangiana
Source: MapMan bin assignment (PLAZA 5.0)

Genes assigned to this bin (2):
- Cfa009811
- Cfa023803

Identifier: 17.3.1.1.3
Parent bin: Protein biosynthesis > mRNA quality control > Exon Junction complex (EJC) > core components
